Pathway: Folate transport and metabolism - Fragilariopsis cylindrus
KEGG pathway fcy04981
Organism: Fragilariopsis cylindrus (Eukaryotes > Protists > Stramenopiles > Diatoms)
Genes are placed on KEGG's reference pathway by orthology. The organism may not use every step.
Only part of this genome's gene assignments is listed here.
Class: Organismal Systems > Digestive system

Genes:
  FRACYDRAFT_199970: Homocysteine S-methyltransferase [K00547; EC 2.1.1.10]
  FRACYDRAFT_207237: B12 dependent methionine synthase [K00548; EC 2.1.1.13]
  mSHMT_1 (FRACYDRAFT_239548): serine hydroxymethyltransferase [K00600; EC 2.1.2.1]
  mSHMT_1 (FRACYDRAFT_252263): serine hydroxymethyltransferase [K00600; EC 2.1.2.1]
  cSMHT (FRACYDRAFT_277738): serine hydroxymethyltransferase [K00600; EC 2.1.2.1]
  cSHMT (FRACYDRAFT_291505): serine hydroxymethyltransferase [K00600; EC 2.1.2.1]
  FRACYDRAFT_179475: Mur ligase [K01930; EC 6.3.2.17]
  FRACYDRAFT_184279: P-loop containing nucleoside triphosphate hydrolase protein [K05681]
  FRACYDRAFT_189268: P-loop containing nucleoside triphosphate hydrolase protein [K05681]
  FRACYDRAFT_189423: P-loop containing nucleoside triphosphate hydrolase protein [K05681]
  FRACYDRAFT_268251: hypothetical protein [K13649]
